# Bordetella bronchiseptica NCTC8344

Carbohydrate-active enzymes of this genome, by CAZy family (locus or protein name [GenBank protein]).
Taxonomy ID: 518
Lineage: cellular organisms; Bacteria; Pseudomonadati; Pseudomonadota; Betaproteobacteria; Burkholderiales; Alcaligenaceae; Bordetella
Glycoside Hydrolases (GH) in 19 proteins; GlycosylTransferases (GT) in 39 proteins; Carbohydrate Esterases (CE) in 3 proteins; Carbohydrate-Binding Modules (CBM) in 8 proteins

GH3
  NCTC8344_01108 (NagZ) [VEI25378.1]
GH13
  NCTC8344_01598 (TreS) [VEI25859.1]
  NCTC8344_01599 (Glge2) [VEI25860.1]
GH23
  NCTC8344_04307 (Slt_2) [VEI28515.1]
  NCTC8344_00563 (Slt_1) [VEI24580.1]
GH23+CBM50+CBM50
  NCTC8344_03365 (MltD) [VEI27586.1]
GH31
  NCTC8344_03247 (YicI) [VEI27476.1]
GH73
  NCTC8344_01896 (FlgJ) [VEI26156.1]
GH77
  NCTC8344_01594 (MalQ) [VEI25855.1]
GH102
  NCTC8344_03702 (MltA) [VEI27920.1]
GH103
  NCTC8344_02632 (Mltb_1) [VEI26873.1]
  NCTC8344_02687 (Mltb_2) [VEI26927.1]
GHnc
  NCTC8344_01042 [VEI25317.1]
  NCTC8344_03591 [VEI27810.1]
  NCTC8344_01828 (YceG) [VEI26088.1]
GT1
  NCTC8344_04591 [VEI28797.1]
GT2
  NCTC8344_03352 (YfdH) [VEI27574.1]
  NCTC8344_01528 (HyaD) [VEI25790.1]
  NCTC8344_02569 [VEI26810.1]
  NCTC8344_00963 (HmsR) [VEI25239.1]
  NCTC8344_03110 (KfoC) [VEI27341.1]
GT4
  NCTC8344_04320 (Pimb_2) [VEI28528.1]
  NCTC8344_04255 (WlbE) [VEI28463.1]
  NCTC8344_00065 (Msha_1) [VEI23572.1]
  NCTC8344_03895 (Msha_2) [VEI28113.1]
  NCTC8344_00064 (TagE) [VEI23570.1]
  NCTC8344_02571 (CotsA) [VEI26812.1]
  NCTC8344_04239 (WbmJ) [VEI28447.1]
  NCTC8344_02565 (RfaG) [VEI26806.1]
  NCTC8344_01532 (WbpT) [VEI25794.1]
  NCTC8344_04299 (Mgta_2) [VEI28507.1]
  NCTC8344_02568 [VEI26809.1]
  NCTC8344_04190 (Pimb_1) [VEI28399.1]
  NCTC8344_04252 (WlbH) [VEI28460.1]
  NCTC8344_00066 (Glga_1) [VEI23574.1]
  NCTC8344_04248 (WbmA) [VEI28456.1]
  NCTC8344_00062 (MfpsA) [VEI23565.1]
GT5
  NCTC8344_01600 (Glga_2) [VEI25861.1]
GT9
  NCTC8344_02562 (WaaF) [VEI26803.1]
  NCTC8344_04260 (RfaC) [VEI28468.1]
GT19
  NCTC8344_01846 (LpxB) [VEI26106.1]
GT28
  NCTC8344_03273 (MurG) [VEI27502.1]
GT30
  NCTC8344_04261 (KdtA) [VEI28469.1]
GT51
  NCTC8344_03477 (MtgA) [VEI27697.1]
  NCTC8344_02391 (PbP) [VEI26643.1]
  NCTC8344_04174 (Mrca_2) [VEI28383.1]
  NCTC8344_01363 (Mrca_1) [VEI25627.1]
GT104
  NCTC8344_01038 [VEI25313.1]
GT107+GT107
  NCTC8344_01537 (WcbA) [VEI25799.1]
GT119
  NCTC8344_03274 (FtsW) [VEI27503.1]
  NCTC8344_03604 (MrdB) [VEI27823.1]
GT121
  NCTC8344_02987 (RfaL) [VEI27221.1]
GTnc
  NCTC8344_02988 [VEI27222.1]
  NCTC8344_04234 [VEI28442.1]
CE4
  NCTC8344_04784 [VEI28988.1]
CE4+GH153
  NCTC8344_00964 (HmsF) [VEI25240.1]
CE11
  NCTC8344_03267 (LpxC) [VEI27496.1]
CBM48+GH13
  NCTC8344_01597 (GlgB) [VEI25858.1]
  NCTC8344_01596 (GlgX) [VEI25857.1]
  NCTC8344_01595 (TreZ) [VEI25856.1]
CBM50
  NCTC8344_04613 (YgaU) [VEI28818.1]
  NCTC8344_00481 (Nlpd_1) [VEI24427.1]
  NCTC8344_04121 [VEI28331.1]
  NCTC8344_01442 (Nlpd_2) [VEI25705.1]